# Porphyrin metabolism - Burkholderia anthina
KEGG pathway bann00860
Organism: Burkholderia anthina (Prokaryotes > Bacteria > Betaproteobacteria > Burkholderia)
Genes are placed on KEGG's reference pathway by orthology. The organism may not use every step.
Only part of this genome's gene assignments is listed here.
Class: Metabolism > Metabolism of cofactors and vitamins

Porphyrins are a group of chemical compounds with the backbone ring structure consisting of four linked pyrrole units. Metal complexes of porphyrins, as well as those of corrinoids with the one-carbon shorter ring structure, play important biological roles. They include iron-containing heme, magnesium-containing chlorophyll, nickel-containing coenzyme F430 and cobalt-containing cobamide (such as vitamin B12 coenzyme) as shown in this map.

Cobalamin biosynthesis, cobyrinate a,c-diamide => cobalamin (module M00122, complete in this genome)
1. Cob(II)yrinate a,c diamide => Adenosyl cobyrinate a,c diamide. 2 ATP + 2 Cob(II)yrinate a,c diamide + [Reduced NADPH---hemoprotein reductase] <=> 2 Triphosphate + 2 Adenosyl cobyrinate a,c diamide + [Oxidized NADPH---hemoprotein reductase] (R12184, EC 2.5.1.17). Catalysed by cob(I)alamin adenosyltransferase: cobO (JFN94_08390).
2. Adenosyl cobyrinate a,c diamide => Adenosyl cobyrinate hexaamide. Adenosyl cobyrinate a,c diamide + 4 L-Glutamine + 4 ATP + 4 H2O <=> Adenosyl cobyrinate hexaamide + 4 L-Glutamate + 4 Orthophosphate + 4 ADP (R05225, EC 6.3.5.10). Catalysed by adenosylcobyric acid synthase: JFN94_12590.
3. Adenosyl cobyrinate hexaamide => Adenosyl cobinamide. Reaction R07302.
4. Adenosyl cobinamide => Adenosyl cobinamide phosphate. Adenosyl cobinamide + ATP <=> Adenosyl cobinamide phosphate + ADP (R05221, EC 2.7.1.156). Catalysed by adenosylcobinamide kinase / adenosylcobinamide-phosphate guanylyltransferase: cobU (JFN94_12595). Alternatively: Adenosyl cobinamide + GTP <=> Adenosyl cobinamide phosphate + GDP (R06558, EC 2.7.1.156). Catalysed by adenosylcobinamide kinase / adenosylcobinamide-phosphate guanylyltransferase: cobU.
5. Adenosyl cobinamide phosphate => Adenosine-GDP-cobinamide. Adenosyl cobinamide phosphate + GTP <=> Adenosine-GDP-cobinamide + Diphosphate (R05222, EC 2.7.7.62). Catalysed by adenosylcobinamide kinase / adenosylcobinamide-phosphate guanylyltransferase: cobU.
6. New starting compound: Dimethylbenzimidazole => N1-(5-Phospho-alpha-D-ribosyl)-5,6-dimethylbenzimidazole. Nicotinate D-ribonucleotide + Dimethylbenzimidazole <=> Nicotinate + N1-(5-Phospho-alpha-D-ribosyl)-5,6-dimethylbenzimidazole + H+ (R04148, EC 2.4.2.21). Catalysed by nicotinate-nucleotide--dimethylbenzimidazole phosphoribosyltransferase: cobT (JFN94_12625).
7. N1-(5-Phospho-alpha-D-ribosyl)-5,6-dimethylbenzimidazole => alpha-Ribazole. N1-(5-Phospho-alpha-D-ribosyl)-5,6-dimethylbenzimidazole + H2O <=> alpha-Ribazole + Orthophosphate (R04594, EC 3.1.3.73). Catalysed by alpha-ribazole phosphatase: cobC (JFN94_12615).
8. Adenosine-GDP-cobinamide + alpha-Ribazole => Cobamide coenzyme. Reaction R05223.

Heme biosynthesis, plants and bacteria, glutamate => heme (module M00121, complete in this genome)
1. L-Glutamate => L-Glutamyl-tRNA(Glu). Reaction R05578.
2. L-Glutamyl-tRNA(Glu) => (S)-4-Amino-5-oxopentanoate. Reaction R04109.
3. (S)-4-Amino-5-oxopentanoate => 5-Aminolevulinate. 5-Aminolevulinate <=> (S)-4-Amino-5-oxopentanoate (R02272, EC 5.4.3.8). Catalysed by glutamate-1-semialdehyde 2,1-aminomutase: hemL (JFN94_04580).
4. 5-Aminolevulinate => Porphobilinogen. 2 5-Aminolevulinate <=> Porphobilinogen + 2 H2O (R00036, EC 4.2.1.24). Catalysed by porphobilinogen synthase: hemB (JFN94_01520).
5. Porphobilinogen => Hydroxymethylbilane. 4 Porphobilinogen + H2O <=> Hydroxymethylbilane + 4 Ammonia (R00084, EC 2.5.1.61). Catalysed by hydroxymethylbilane synthase: hemC (JFN94_12470).
6. Hydroxymethylbilane => Uroporphyrinogen III. Hydroxymethylbilane <=> Uroporphyrinogen III + H2O (R03165, EC 4.2.1.75). Catalysed by uroporphyrinogen III methyltransferase / synthase: hemDX (JFN94_12465).
7. Uroporphyrinogen III => Coproporphyrinogen III. Reaction R03197.
8. Coproporphyrinogen III => Protoporphyrinogen IX. Coproporphyrinogen III + Oxygen <=> Protoporphyrinogen IX + 2 CO2 + 2 H2O (R03220, EC 1.3.3.3). Catalysed by coproporphyrinogen III oxidase: hemF (JFN94_11795). Alternatively: Coproporphyrinogen III + 2 S-Adenosyl-L-methionine <=> Protoporphyrinogen IX + 2 CO2 + 2 L-Methionine + 2 5'-Deoxyadenosine (R06895, EC 1.3.98.3). Catalysed by oxygen-independent coproporphyrinogen III oxidase: hemN (JFN94_04395).
9. Protoporphyrinogen IX => Protoporphyrin. Reaction R03222 or R09489 or R12605.
10. Protoporphyrin => Heme. Reaction R00310.

Further reactions
Uroporphyrinogen III => Precorrin 2. 2 S-Adenosyl-L-methionine + Uroporphyrinogen III <=> 2 S-Adenosyl-L-homocysteine + Precorrin 2 (R03194, EC 2.1.1.107). Catalysed by uroporphyrin-III C-methyltransferase: cobA (JFN94_08400), cobA (JFN94_12715), cobA (JFN94_26410); uroporphyrinogen III methyltransferase / synthase: hemDX.
Cobalt-factor III => Cobalt-precorrin 4. S-Adenosyl-L-methionine + Cobalt-factor III + Reduced acceptor <=> S-Adenosyl-L-homocysteine + Cobalt-precorrin 4 + Acceptor (R11580, EC 2.1.1.272). Catalysed by cobalt-precorrin 5A hydrolase / cobalt-factor III methyltransferase / precorrin-3B C17-methyltransferase: cobJ (JFN94_08470).
Cobalt-precorrin 4 => Cobalt-precorrin 5A. Cobalt-precorrin 4 + S-Adenosyl-L-methionine <=> Cobalt-precorrin 5A + S-Adenosyl-L-homocysteine (R05810, EC 2.1.1.271). Catalysed by precorrin-4/cobalt-precorrin-4 C11-methyltransferase: cobM (JFN94_08505).
Cobalt-precorrin 5A => Cobalt-precorrin 5B. Cobalt-precorrin 5A + H2O <=> Cobalt-precorrin 5B + Acetaldehyde (R07772, EC 3.7.1.12). Catalysed by cobalt-precorrin 5A hydrolase: JFN94_08395; cobalt-precorrin 5A hydrolase / cobalt-factor III methyltransferase / precorrin-3B C17-methyltransferase: cobJ.
Cobalt-dihydro-precorrin 6 => Cobalt-precorrin 7. Cobalt-dihydro-precorrin 6 + S-Adenosyl-L-methionine <=> Cobalt-precorrin 7 + S-Adenosyl-L-homocysteine + CO2 (R07774, EC 2.1.1.196). Catalysed by precorrin-6B C5,15-methyltransferase / cobalt-precorrin-6B C5,C15-methyltransferase: cbiE (JFN94_08490).
Cobalt-precorrin 7 => Cobalt-precorrin 8. Cobalt-precorrin 7 + S-Adenosyl-L-methionine <=> Cobalt-precorrin 8 + S-Adenosyl-L-homocysteine (R07775, EC 2.1.1.289). Catalysed by precorrin-6B C5,15-methyltransferase / cobalt-precorrin-6B C5,C15-methyltransferase: cbiE.
Precorrin 3A => Precorrin 3B. Precorrin 3A + Oxygen + NADH + H+ <=> Precorrin 3B + NAD+ + H2O (R05217, EC 1.14.13.83). Catalysed by precorrin-3B synthase: cobG (JFN94_08485).
Precorrin 3B => Precorrin 4. S-Adenosyl-L-methionine + Precorrin 3B <=> S-Adenosyl-L-homocysteine + Precorrin 4 (R05180, EC 2.1.1.131). Catalysed by cobalt-precorrin 5A hydrolase / cobalt-factor III methyltransferase / precorrin-3B C17-methyltransferase: cobJ.
Precorrin 4 => Precorrin 5. S-Adenosyl-L-methionine + Precorrin 4 <=> S-Adenosyl-L-homocysteine + Precorrin 5 (R05181, EC 2.1.1.133). Catalysed by precorrin-4/cobalt-precorrin-4 C11-methyltransferase: cobM.
Precorrin 6Y => Precorrin 8X. 2 S-Adenosyl-L-methionine + Precorrin 6Y <=> 2 S-Adenosyl-L-homocysteine + Precorrin 8X + CO2 (R05149, EC 2.1.1.132). Catalysed by precorrin-6B C5,15-methyltransferase / cobalt-precorrin-6B C5,C15-methyltransferase: cbiE.
Hydrogenobyrinate a,c diamide => Cob(II)yrinate a,c diamide. Hydrogenobyrinate a,c diamide + Cobalt ion + ATP + H2O <=> Cob(II)yrinate a,c diamide + Orthophosphate + ADP + H+ (R05227, EC 6.6.1.2). Catalysed by cobaltochelatase CobN: cobN (JFN94_08410).
Cob(I)yrinate a,c diamide => Adenosyl cobyrinate a,c diamide. Cob(I)yrinate a,c diamide + ATP <=> Adenosyl cobyrinate a,c diamide + Triphosphate (R05220, EC 2.5.1.17). Catalysed by cob(I)alamin adenosyltransferase: cobO.
Fe2+ => Fe3+. Oxygen + 4 Fe2+ + 4 H+ <=> 4 Fe3+ + 2 H2O (R00078, EC 1.16.3.1). Catalysed by bacterioferritin: bfr (JFN94_11270).
Heme => Biliverdin-IX-delta + Fe2+. Heme + 3 Reduced acceptor + 3 Oxygen <=> Biliverdin-IX-delta + CO + Fe2+ + 3 Acceptor + 3 H2O (R11816, EC 1.14.99.58). Catalysed by heme oxygenase (biliverdin-IX-beta and delta-forming): JFN94_00960.
Heme => Biliverdin-IX-beta + Fe2+. Heme + 3 Reduced acceptor + 3 Oxygen <=> Biliverdin-IX-beta + CO + Fe2+ + 3 Acceptor + 3 H2O (R11817, EC 1.14.99.58). Catalysed by heme oxygenase (biliverdin-IX-beta and delta-forming): JFN94_00960.
Cob(I)alamin => Cobamide coenzyme. ATP + Cob(I)alamin <=> Triphosphate + Cobamide coenzyme (R01492, EC 2.5.1.17). Catalysed by cob(I)alamin adenosyltransferase: cobO.
Cobinamide => Adenosyl cobinamide. ATP + Cobinamide <=> Triphosphate + Adenosyl cobinamide (R07268, EC 2.5.1.17). Catalysed by cob(I)alamin adenosyltransferase: cobO.

Modules complete in this genome
Heme biosynthesis, plants and bacteria, glutamate => heme (M00121)
Cobalamin biosynthesis, cobyrinate a,c-diamide => cobalamin (M00122)
